Target: Fbxo41
Organism: Rattus norvegicus (translated from human by orthology)
Evidence: text mining, prediction, high-throughput screens or automatic expansion of pathway diagrams; not curated as such by hand
Identifier: A0A0G2K9A9

Text-mined or predicted regulation:
1. Transcription factors without a cited paper, each regulates transcription of Fbxo41: A0A8I5ZMQ8, A6IHU9, Egr1, Esr1, Ets1, Foxa1, Gata3, Hnf4a, Tfap2c, Zfp263 [PAZAR, DoRothEA confidence D]